Bile acid metabolism in Lactobacillus johnsonii ERR2221205
Subsystem of AGORA2 Lactobacillus johnsonii ERR2221205, a genome-scale metabolic model of Lactobacillus johnsonii ERR2221205, version 2.01. It holds 6 reactions.
Reactions are grouped by the subsystem they have in other AGORA2 strains.

- glycochenodeoxycholate + H2O => chenodeoxycholate + Glycine + H+ in the extracellular. Glycochenodeoxycholate hydrolysis by bile salt hydrolase (EC 3.5.1.24), no gene assigned.
- glycocholate + H2O => Cholate + Glycine + H+ in the extracellular. Glycocholate hydrolysis by bile salt hydrolase (EC 3.5.1.24), no gene assigned.
- Glycodeoxycholic Acid + H2O => deoxycholic acid + Glycine + H+ in the extracellular. Glycodeoxycholate hydrolysis by bile salt hydrolase (EC 3.5.1.24), no gene assigned.
- H2O + taurochenodeoxycholate => chenodeoxycholate + H+ + Taurine in the extracellular. Taurochenodeoxycholate hydrolysis by bile salt hydrolase (EC 3.5.1.24, EC 3.5.1.74), no gene assigned.
- H2O + taurocholate => Cholate + H+ + Taurine in the extracellular. Taurocholate hydrolysis by bile salt hydrolase (EC 3.5.1.24), no gene assigned.
- H2O + Taurodeoxycholic acid => deoxycholic acid + Taurine in the extracellular. Taurodeoxycholate hydrolysis by bile salt hydrolase (EC 3.5.1.24), no gene assigned.